Reactions with no subsystem in Aliivibrio sp. (part 3 of 3)
Subsystem of Aliivibrio_sp__A24_bc68__testmultiplegenomes_RAST_fbamodel_SEED_model (TheMEMOLab/SalmonMicrobialGenomeAtlas_SMGA), a genome-scale metabolic model of Aliivibrio sp.. It holds 309 reactions and 248 genes.

201. Spermidine acetyltransferase (N8), EC 2.3.1.57
   Acetyl-CoA + Spermidine -> CoA + H+ + N8-Acetylspermidine  (cytosol_0)
   Genes: Aliivibrio_sp._A24_bc68__testmultiplegenomes.RAST.CDS.2963

202. arsenate reductase
   2 GSH + H+ + Arsenate <-> H2O + Oxidized glutathione + Arsenite  (cytosol_0)
   Genes: Aliivibrio_sp._A24_bc68__testmultiplegenomes.RAST.CDS.1042

203. ATP L selenomethione S adenosyltransferase, EC 2.5.1.6
   H2O + ATP + Selenomethionine -> Phosphate + PPi + H+ + Se-Adenosylselenomethionine  (cytosol_0)
   Genes: Aliivibrio_sp._A24_bc68__testmultiplegenomes.RAST.CDS.2430 or Aliivibrio_sp._A24_bc68__testmultiplegenomes.RAST.CDS.2715

204. NAD kinase (dTTP), EC 2.7.1.23
   NAD + TTP -> NADP + H+ + dTDP  (cytosol_0)
   Genes: Aliivibrio_sp._A24_bc68__testmultiplegenomes.RAST.CDS.607

205. methionyl aminopeptidase
   H2O + gly-pro-L -> Glycine + L-Proline  (cytosol_0)
   Genes: Aliivibrio_sp._A24_bc68__testmultiplegenomes.RAST.CDS.646 or Aliivibrio_sp._A24_bc68__testmultiplegenomes.RAST.CDS.1483 or Aliivibrio_sp._A24_bc68__testmultiplegenomes.RAST.CDS.2456 or Aliivibrio_sp._A24_bc68__testmultiplegenomes.RAST.CDS.2234

206. proline oxidase, EC 1.5.1.2
   L-Proline + Ubiquinone-8 -> H+ + 1-Pyrroline-5-carboxylate + Ubiquinol-8  (cytosol_0)
   Genes: Aliivibrio_sp._A24_bc68__testmultiplegenomes.RAST.CDS.3503

207. FACOAL150(anteiso), EC 6.2.1.3
   ATP + CoA + fa4 -> PPi + AMP + fa4coa  (cytosol_0)
   Genes: Aliivibrio_sp._A24_bc68__testmultiplegenomes.RAST.CDS.2319 or Aliivibrio_sp._A24_bc68__testmultiplegenomes.RAST.CDS.914 or Aliivibrio_sp._A24_bc68__testmultiplegenomes.RAST.CDS.362 or Aliivibrio_sp._A24_bc68__testmultiplegenomes.RAST.CDS.354

208. 3-hydroxyacyl-[acyl-carrier-protein] dehydratase (n-C4:0), EC 4.2.1.58
   (R)-3-Hydroxyacyl-[acyl-carrier protein] <-> H2O + But-2-enoyl-[acyl-carrier protein]  (cytosol_0)
   Genes: Aliivibrio_sp._A24_bc68__testmultiplegenomes.RAST.CDS.1473

209. isopentadecanoyl-Diacylglycerol kinase, EC 2.7.1.107
   ATP + 1,2-Diisopentadecanoyl-sn-glycerol <-> ADP + 1,2-diisopentadecanoyl-sn-glycerol 3-phosphate  (cytosol_0)
   Genes: Aliivibrio_sp._A24_bc68__testmultiplegenomes.RAST.CDS.2451

210. isopentadecanoyl-phosphatidate cytidylyltransferase, EC 2.7.7.41
   CTP + 1,2-diisopentadecanoyl-sn-glycerol 3-phosphate -> PPi + H+ + CDP-1,2-diisopentadecanoylglycerol  (cytosol_0)
   Genes: Aliivibrio_sp._A24_bc68__testmultiplegenomes.RAST.CDS.652

211. diacylglycerol kinase (n-C16:0), EC 2.7.1.107
   ATP + 1,2-Diacyl-sn-glycerol dihexadecanoyl -> ADP + 1,2-dihexadecanoyl-sn-glycerol 3-phosphate  (cytosol_0)
   Genes: Aliivibrio_sp._A24_bc68__testmultiplegenomes.RAST.CDS.2451

212. CDP-diacylglycerol synthetase (n-C16:0), EC 2.7.7.41
   CTP + 1,2-dihexadecanoyl-sn-glycerol 3-phosphate -> PPi + H+ + CDP-1,2-dihexadecanoylglycerol  (cytosol_0)
   Genes: Aliivibrio_sp._A24_bc68__testmultiplegenomes.RAST.CDS.652

213. Undecaprenyl-diphospho-N-acetylmuramoyl-(N-acetylglucosamine)-, EC 6.3.1.2
   ATP + NH3 + Undecaprenyl-diphospho-N-acetylmuramoyl-(N-acetylglucosamine)-L-alanyl-D-glutamyl-L-lysyl-D-alanyl-D-alanine -> ADP + Phosphate + H+ + Undecaprenyl-diphospho-N-acetylmuramoyl-(N-acetylglucosamine)-L-alanyl-D-glutaminyl-L-lysyl-D-alanyl-D-alanine  (cytosol_0)
   Genes: Aliivibrio_sp._A24_bc68__testmultiplegenomes.RAST.CDS.2765

214. 11-methyl-3-hydroxy-dodecanoyl-ACP hydro-lyase, EC 4.2.1.0
   11-methyl-3-hydroxy-dodecanoyl-ACP <-> H2O + 11-methyl-trans-dodec-2-enoyl-ACP  (cytosol_0)
   Genes: Aliivibrio_sp._A24_bc68__testmultiplegenomes.RAST.CDS.1473 or Aliivibrio_sp._A24_bc68__testmultiplegenomes.RAST.CDS.658

215. 6-methyl-3-hydroxy-octanoyl-ACP hydro-lyase, EC 4.2.1.0
   6-methyl-3-hydroxy-octanoyl-ACP <-> H2O + 6-methyl-trans-oct-2-enoyl-ACP  (cytosol_0)
   Genes: Aliivibrio_sp._A24_bc68__testmultiplegenomes.RAST.CDS.1473

216. RNA transcription
   -> RNA transcription  (cytosol_0)
   Genes: Aliivibrio_sp._A24_bc68__testmultiplegenomes.RAST.CDS.365 and Aliivibrio_sp._A24_bc68__testmultiplegenomes.RAST.CDS.921 and Aliivibrio_sp._A24_bc68__testmultiplegenomes.RAST.CDS.59 and Aliivibrio_sp._A24_bc68__testmultiplegenomes.RAST.CDS.2369 and (Aliivibrio_sp._A24_bc68__testmultiplegenomes.RAST.CDS.210 or Aliivibrio_sp._A24_bc68__testmultiplegenomes.RAST.CDS.211) and (Aliivibrio_sp._A24_bc68__testmultiplegenomes.RAST.CDS.210 or Aliivibrio_sp._A24_bc68__testmultiplegenomes.RAST.CDS.211) and Aliivibrio_sp._A24_bc68__testmultiplegenomes.RAST.CDS.528 and Aliivibrio_sp._A24_bc68__testmultiplegenomes.RAST.CDS.2617

217. 3-hydroxyacyl-[acyl-carrier-protein] dehydratase (n-C12:1), EC 4.2.1.61
   (R)-3-hydroxy-cis-dodec-5-enoyl-[acyl-carrier protein] <-> H2O + trans-3-cis-5-dodecenoyl-[acyl-carrier protein]  (cytosol_0)
   Genes: Aliivibrio_sp._A24_bc68__testmultiplegenomes.RAST.CDS.1473 or Aliivibrio_sp._A24_bc68__testmultiplegenomes.RAST.CDS.658

218. murein D,D-carboxypeptidase (murein5p4p) (periplasm), EC 3.4.16.4
   H2O + two linked disacharide pentapeptide and tetrapeptide murein units (uncrosslinked, middle of chain) <-> D-Alanine + two linked disacharide tetrapeptide murein units (uncrosslinked, middle of chain)  (cytosol_0)
   Genes: Aliivibrio_sp._A24_bc68__testmultiplegenomes.RAST.CDS.2095 or Aliivibrio_sp._A24_bc68__testmultiplegenomes.RAST.CDS.2380

219. murein D,D-carboxypeptidase (murein5px4p) (periplasm), EC 3.4.16.4
   H2O + two disacharide linked murein units, pentapeptide crosslinked tetrapeptide (A2pm->D-ala) (middle of chain) <-> D-Alanine + two disacharide linked murein units, tetrapeptide corsslinked tetrapeptide (A2pm->D-ala) (middle of chain)  (cytosol_0)
   Genes: Aliivibrio_sp._A24_bc68__testmultiplegenomes.RAST.CDS.2380 or Aliivibrio_sp._A24_bc68__testmultiplegenomes.RAST.CDS.2095

220. 3-hydroxyacyl-[acyl-carrier-protein] dehydratase (n-C18:1), EC 4.2.1.61
   (R)-3-hydroxy-cis-vacc-11-enoyl-[acyl-carrier protein] <-> H2O + trans-3-cis-11-vacceoyl-[acyl-carrier protein]  (cytosol_0)
   Genes: Aliivibrio_sp._A24_bc68__testmultiplegenomes.RAST.CDS.1473

221. 14-methyl-3-hydroxy-hexa-decanoyl-ACP hydro-lyase, EC 4.2.1.0
   14-methyl-3-hydroxy-hexa-decanoyl-ACP <-> H2O + 14-methyl-trans-hexa-dec-2-enoyl-ACP  (cytosol_0)
   Genes: Aliivibrio_sp._A24_bc68__testmultiplegenomes.RAST.CDS.658 or Aliivibrio_sp._A24_bc68__testmultiplegenomes.RAST.CDS.1473

222. aldehyde dehydrogenase (aminoacetaldehyde, NAD)
   H2O + NAD + Aminoacetaldehyde -> NADH + Glycine + 2 H+  (cytosol_0)
   Genes: Aliivibrio_sp._A24_bc68__testmultiplegenomes.RAST.CDS.1719 or Aliivibrio_sp._A24_bc68__testmultiplegenomes.RAST.CDS.943

223. Acetyl-CoA:maltose O-acetyltransferase, EC 2.3.1.79
   Acetyl-CoA + Maltose -> CoA + Acetyl-maltose  (cytosol_0)
   Genes: Aliivibrio_sp._A24_bc68__testmultiplegenomes.RAST.CDS.1420

224. aminopeptidase, EC 3.4.13.18
   H2O + Ala-Leu -> L-Alanine + L-Leucine  (cytosol_0)
   Genes: Aliivibrio_sp._A24_bc68__testmultiplegenomes.RAST.CDS.646 or Aliivibrio_sp._A24_bc68__testmultiplegenomes.RAST.CDS.1483 or Aliivibrio_sp._A24_bc68__testmultiplegenomes.RAST.CDS.2456 or Aliivibrio_sp._A24_bc68__testmultiplegenomes.RAST.CDS.2234

225. 15-methyl-3-hydroxy-hexa-decanoyl-ACP hydro-lyase, EC 4.2.1.0
   15-methyl-3-hydroxy-hexa-decanoyl-ACP <-> H2O + 15-methyl-trans-hexa-dec-2-enoyl-ACP  (cytosol_0)
   Genes: Aliivibrio_sp._A24_bc68__testmultiplegenomes.RAST.CDS.1473 or Aliivibrio_sp._A24_bc68__testmultiplegenomes.RAST.CDS.658

226. FACOAL170(anteiso), EC 6.2.1.3
   ATP + CoA + fa12 -> PPi + AMP + fa12coa  (cytosol_0)
   Genes: Aliivibrio_sp._A24_bc68__testmultiplegenomes.RAST.CDS.354 or Aliivibrio_sp._A24_bc68__testmultiplegenomes.RAST.CDS.914 or Aliivibrio_sp._A24_bc68__testmultiplegenomes.RAST.CDS.2319 or Aliivibrio_sp._A24_bc68__testmultiplegenomes.RAST.CDS.362

227. Protein biosynthesis
   -> Protein biosynthesis  (cytosol_0)
   Genes: (Aliivibrio_sp._A24_bc68__testmultiplegenomes.RAST.CDS.2631 and Aliivibrio_sp._A24_bc68__testmultiplegenomes.RAST.CDS.2315 and Aliivibrio_sp._A24_bc68__testmultiplegenomes.RAST.CDS.2228 and Aliivibrio_sp._A24_bc68__testmultiplegenomes.RAST.CDS.2298 and Aliivibrio_sp._A24_bc68__testmultiplegenomes.RAST.CDS.2624 and Aliivibrio_sp._A24_bc68__testmultiplegenomes.RAST.CDS.1586 and Aliivibrio_sp._A24_bc68__testmultiplegenomes.RAST.CDS.2637 and Aliivibrio_sp._A24_bc68__testmultiplegenomes.RAST.CDS.647 and Aliivibrio_sp._A24_bc68__testmultiplegenomes.RAST.CDS.2647 and Aliivibrio_sp._A24_bc68__testmultiplegenomes.RAST.CDS.2417 and Aliivibrio_sp._A24_bc68__testmultiplegenomes.RAST.CDS.2458 and Aliivibrio_sp._A24_bc68__testmultiplegenomes.RAST.CDS.2619 and Aliivibrio_sp._A24_bc68__testmultiplegenomes.RAST.CDS.2634 and Aliivibrio_sp._A24_bc68__testmultiplegenomes.RAST.CDS.46 and Aliivibrio_sp._A24_bc68__testmultiplegenomes.RAST.CDS.47 and Aliivibrio_sp._A24_bc68__testmultiplegenomes.RAST.CDS.2620 and Aliivibrio_sp._A24_bc68__testmultiplegenomes.RAST.CDS.2623 and Aliivibrio_sp._A24_bc68__testmultiplegenomes.RAST.CDS.207 and Aliivibrio_sp._A24_bc68__testmultiplegenomes.RAST.CDS.2087 and Aliivibrio_sp._A24_bc68__testmultiplegenomes.RAST.CDS.397 and (Aliivibrio_sp._A24_bc68__testmultiplegenomes.RAST.CDS.1024 or Aliivibrio_sp._A24_bc68__testmultiplegenomes.RAST.CDS.1832) and Aliivibrio_sp._A24_bc68__testmultiplegenomes.RAST.CDS.2628 and Aliivibrio_sp._A24_bc68__testmultiplegenomes.RAST.CDS.2601 and Aliivibrio_sp._A24_bc68__testmultiplegenomes.RAST.CDS.368 and Aliivibrio_sp._A24_bc68__testmultiplegenomes.RAST.CDS.2625 and Aliivibrio_sp._A24_bc68__testmultiplegenomes.RAST.CDS.2600 and Aliivibrio_sp._A24_bc68__testmultiplegenomes.RAST.CDS.308 and Aliivibrio_sp._A24_bc68__testmultiplegenomes.RAST.CDS.2639 and Aliivibrio_sp._A24_bc68__testmultiplegenomes.RAST.CDS.1572 and Aliivibrio_sp._A24_bc68__testmultiplegenomes.RAST.CDS.2641 and Aliivibrio_sp._A24_bc68__testmultiplegenomes.RAST.CDS.888 and Aliivibrio_sp._A24_bc68__testmultiplegenomes.RAST.CDS.2640 and Aliivibrio_sp._A24_bc68__testmultiplegenomes.RAST.CDS.2626 and Aliivibrio_sp._A24_bc68__testmultiplegenomes.RAST.CDS.332 and Aliivibrio_sp._A24_bc68__testmultiplegenomes.RAST.CDS.1642 and Aliivibrio_sp._A24_bc68__testmultiplegenomes.RAST.CDS.2002 and Aliivibrio_sp._A24_bc68__testmultiplegenomes.RAST.CDS.208 and Aliivibrio_sp._A24_bc68__testmultiplegenomes.RAST.CDS.95 and Aliivibrio_sp._A24_bc68__testmultiplegenomes.RAST.CDS.2738 and Aliivibrio_sp._A24_bc68__testmultiplegenomes.RAST.CDS.2646 and Aliivibrio_sp._A24_bc68__testmultiplegenomes.RAST.CDS.2301 and (Aliivibrio_sp._A24_bc68__testmultiplegenomes.RAST.CDS.345 or Aliivibrio_sp._A24_bc68__testmultiplegenomes.RAST.CDS.2171) and (Aliivibrio_sp._A24_bc68__testmultiplegenomes.RAST.CDS.2170 or Aliivibrio_sp._A24_bc68__testmultiplegenomes.RAST.CDS.2621) and Aliivibrio_sp._A24_bc68__testmultiplegenomes.RAST.CDS.723 and Aliivibrio_sp._A24_bc68__testmultiplegenomes.RAST.CDS.1883 and Aliivibrio_sp._A24_bc68__testmultiplegenomes.RAST.CDS.2387 and Aliivibrio_sp._A24_bc68__testmultiplegenomes.RAST.CDS.2627 and Aliivibrio_sp._A24_bc68__testmultiplegenomes.RAST.CDS.1927 and Aliivibrio_sp._A24_bc68__testmultiplegenomes.RAST.CDS.858 and Aliivibrio_sp._A24_bc68__testmultiplegenomes.RAST.CDS.869 and Aliivibrio_sp._A24_bc68__testmultiplegenomes.RAST.CDS.2618 and Aliivibrio_sp._A24_bc68__testmultiplegenomes.RAST.CDS.2633 and Aliivibrio_sp._A24_bc68__testmultiplegenomes.RAST.CDS.307 and Aliivibrio_sp._A24_bc68__testmultiplegenomes.RAST.CDS.2632 and Aliivibrio_sp._A24_bc68__testmultiplegenomes.RAST.CDS.2616 and Aliivibrio_sp._A24_bc68__testmultiplegenomes.RAST.CDS.396 and Aliivibrio_sp._A24_bc68__testmultiplegenomes.RAST.CDS.305 and Aliivibrio_sp._A24_bc68__testmultiplegenomes.RAST.CDS.2636 and Aliivibrio_sp._A24_bc68__testmultiplegenomes.RAST.CDS.2643 and Aliivibrio_sp._A24_bc68__testmultiplegenomes.RAST.CDS.2638 and Aliivibrio_sp._A24_bc68__testmultiplegenomes.RAST.CDS.2365 and Aliivibrio_sp._A24_bc68__testmultiplegenomes.RAST.CDS.2629 and Aliivibrio_sp._A24_bc68__testmultiplegenomes.RAST.CDS.2630 and Aliivibrio_sp._A24_bc68__testmultiplegenomes.RAST.CDS.2390 and Aliivibrio_sp._A24_bc68__testmultiplegenomes.RAST.CDS.2635 and Aliivibrio_sp._A24_bc68__testmultiplegenomes.RAST.CDS.1583 and Aliivibrio_sp._A24_bc68__testmultiplegenomes.RAST.CDS.58 and Aliivibrio_sp._A24_bc68__testmultiplegenomes.RAST.CDS.1584 and Aliivibrio_sp._A24_bc68__testmultiplegenomes.RAST.CDS.1571 and Aliivibrio_sp._A24_bc68__testmultiplegenomes.RAST.CDS.2739 and Aliivibrio_sp._A24_bc68__testmultiplegenomes.RAST.CDS.2642) or Aliivibrio_sp._A24_bc68__testmultiplegenomes.RAST.CDS.664 or Aliivibrio_sp._A24_bc68__testmultiplegenomes.RAST.CDS.1979 or Aliivibrio_sp._A24_bc68__testmultiplegenomes.RAST.CDS.206 or Aliivibrio_sp._A24_bc68__testmultiplegenomes.RAST.CDS.209

228. fatty-acid-CoA thioesterase (tetradecenoate)
   H2O + Tetradecenoyl-CoA -> CoA + 2 H+ + tetradecenoate  (cytosol_0)
   Genes: Aliivibrio_sp._A24_bc68__testmultiplegenomes.RAST.CDS.1095

229. 3-hydroxyacyl-[acyl-carrier-protein] dehydratase (n-C16:1), EC 4.2.1.61
   (R)-3-hydroxy-cis-palm-9-eoyl-[acyl-carrier protein] <-> H2O + trans-3-cis-9-palmitoleoyl-[acyl-carrier protein]  (cytosol_0)
   Genes: Aliivibrio_sp._A24_bc68__testmultiplegenomes.RAST.CDS.1473

230. aldehyde dehydrogenase (glyoxylate, NAD)
   H2O + NAD + Glyoxalate <-> NADH + 2 H+ + Oxalate  (cytosol_0)
   Genes: Aliivibrio_sp._A24_bc68__testmultiplegenomes.RAST.CDS.943 or Aliivibrio_sp._A24_bc68__testmultiplegenomes.RAST.CDS.1719

231. N-Acetyl-D-glucosamine(anhydrous)N-Acetylmuramyl-tripeptide amidase
   H2O + N-Acetyl-D-glucosamine(anhydrous)N-Acetylmuramyl-tripeptide <-> L-alanine-D-glutamate-meso-2,6-diaminoheptanedioate + N-Acetyl-D-glucosamine(anhydrous)N-Acetylmuramic acid  (cytosol_0)
   Genes: Aliivibrio_sp._A24_bc68__testmultiplegenomes.RAST.CDS.434 or Aliivibrio_sp._A24_bc68__testmultiplegenomes.RAST.CDS.291

232. anhydrous-N-Acetylmuramyl-tripeptide amidase
   H2O + 1,6-anhydrous-N-Acetylmuramyl-tripeptide <-> L-alanine-D-glutamate-meso-2,6-diaminoheptanedioate + 1,6-anhydrous-N-Acetylmuramate  (cytosol_0)
   Genes: Aliivibrio_sp._A24_bc68__testmultiplegenomes.RAST.CDS.434 or Aliivibrio_sp._A24_bc68__testmultiplegenomes.RAST.CDS.291

233. 1,6-anhydrous-N-Acetylmuramate kinase
   H2O + ATP + 1,6-anhydrous-N-Acetylmuramate -> ADP + MurNAc 6-phosphate  (cytosol_0)
   Genes: Aliivibrio_sp._A24_bc68__testmultiplegenomes.RAST.CDS.3120

234. anhydrous-N-Acetylmuramyl-tetrapeptide amidase
   H2O + 1,6-anhydrous-N-Acetylmuramyl-tetrapeptide <-> L-alanine-D-glutamate-meso-2,6-diaminoheptanedioate-D-alanine + 1,6-anhydrous-N-Acetylmuramate  (cytosol_0)
   Genes: Aliivibrio_sp._A24_bc68__testmultiplegenomes.RAST.CDS.434 or Aliivibrio_sp._A24_bc68__testmultiplegenomes.RAST.CDS.291

235. UDP-N-acetylmuramate:L-alanyl-gamma-D-glutamyl-meso-diaminopimelate-D-alanine ligase
   ATP + UDP-MurNAc + L-alanine-D-glutamate-meso-2,6-diaminoheptanedioate-D-alanine -> ADP + Phosphate + H+ + UDP-N-acetylmuramoyl-L-alanyl-D-gamma-glutamyl-meso-2,6-diaminopimelate-D-alanine  (cytosol_0)
   Genes: Aliivibrio_sp._A24_bc68__testmultiplegenomes.RAST.CDS.2614

236. isohexadecanoyl-Diacylglycerol kinase, EC 2.7.1.107
   ATP + 1,2-Diisohexadecanoyl-sn-glycerol -> ADP + 1,2-diisohexadecanoyl-sn-glycerol 3-phosphate  (cytosol_0)
   Genes: Aliivibrio_sp._A24_bc68__testmultiplegenomes.RAST.CDS.2451

237. isohexadecanoyl-phosphatidate cytidylyltransferase, EC 2.7.7.41
   CTP + 1,2-diisohexadecanoyl-sn-glycerol 3-phosphate -> PPi + H+ + CDP-1,2-diisohexadecanoylglycerol  (cytosol_0)
   Genes: Aliivibrio_sp._A24_bc68__testmultiplegenomes.RAST.CDS.652

238. Lysophospholipase L2 (2-acylglycerophosphoglycerol, n-C14:1), EC 3.1.1.5
   H2O + 2-Acyl-sn-glycero-3-phosphoglycerol tetradec-7-enoyl -> H+ + Glycerophosphoglycerol + tetradecenoate  (cytosol_0)
   Genes: (Aliivibrio_sp._A24_bc68__testmultiplegenomes.RAST.CDS.3848 or Aliivibrio_sp._A24_bc68__testmultiplegenomes.RAST.CDS.3902) or (Aliivibrio_sp._A24_bc68__testmultiplegenomes.RAST.CDS.146 or Aliivibrio_sp._A24_bc68__testmultiplegenomes.RAST.CDS.1754)

239. diacylglycerol kinase (n-C18:0), EC 2.7.1.107
   ATP + 1,2-Diacyl-sn-glycerol dioctadecanoyl -> ADP + 1,2-dioctadecanoyl-sn-glycerol 3-phosphate  (cytosol_0)
   Genes: Aliivibrio_sp._A24_bc68__testmultiplegenomes.RAST.CDS.2451

240. CDP-diacylglycerol synthetase (n-C18:0), EC 2.7.7.41
   CTP + 1,2-dioctadecanoyl-sn-glycerol 3-phosphate -> PPi + H+ + CDP-1,2-dioctadecanoylglycerol  (cytosol_0)
   Genes: Aliivibrio_sp._A24_bc68__testmultiplegenomes.RAST.CDS.652

241. 3-Phospho-D-glyceroyl phosphate phosphohydrolase, EC 3.6.1.7
   H2O + 1,3-Bisphospho-D-glycerate -> Phosphate + H+ + 3-Phosphoglycerate  (cytosol_0)
   Genes: Aliivibrio_sp._A24_bc68__testmultiplegenomes.RAST.CDS.1182

242. ATP:D-fructose 6-phosphotransferase, EC 2.7.1.1, 2.7.1.4
   ATP + D-Fructose -> ADP + H+ + D-fructose-6-phosphate  (cytosol_0)
   Genes: Aliivibrio_sp._A24_bc68__testmultiplegenomes.RAST.CDS.3675

243. 13-methyl-3-hydroxy-tetra-decanoyl-ACP hydro-lyase, EC 4.2.1.0
   13-methyl-3-hydroxy-tetra-decanoyl-ACP <-> H2O + 13-methyl-trans-tetra-dec-2-enoyl-ACP  (cytosol_0)
   Genes: Aliivibrio_sp._A24_bc68__testmultiplegenomes.RAST.CDS.1473

244. isoheptadecanoyl-Diacylglycerol kinase, EC 2.7.1.107
   ATP + 1,2-Diisoheptadecanoyl-sn-glycerol <-> ADP + 1,2-diisoheptadecanoyl-sn-glycerol 3-phosphate  (cytosol_0)
   Genes: Aliivibrio_sp._A24_bc68__testmultiplegenomes.RAST.CDS.2451

245. isoheptadecanoyl-phosphatidate cytidylyltransferase, EC 2.7.7.41
   CTP + 1,2-diisoheptadecanoyl-sn-glycerol 3-phosphate -> PPi + H+ + CDP-1,2-diisoheptadecanoylglycerol  (cytosol_0)
   Genes: Aliivibrio_sp._A24_bc68__testmultiplegenomes.RAST.CDS.652

246. 3-hydroxyacyl-[acyl-carrier-protein] dehydratase (n-C18:0), EC 4.2.1.61
   R-3-Hydroxyoctadecanoyl-acyl-carrierprotein- <-> H2O + trans-octadec-2-enoyl-[acyl-carrier protein]  (cytosol_0)
   Genes: Aliivibrio_sp._A24_bc68__testmultiplegenomes.RAST.CDS.658

247. 10-methyl-3-hydroxy-dodecanoyl-ACP hydro-lyase, EC 4.2.1.0
   10-methyl-3-hydroxy-dodecanoyl-ACP <-> H2O + 10-methyl-trans-dodec-2-enoyl-ACP  (cytosol_0)
   Genes: Aliivibrio_sp._A24_bc68__testmultiplegenomes.RAST.CDS.658 or Aliivibrio_sp._A24_bc68__testmultiplegenomes.RAST.CDS.1473

248. 3-Oxooctodecanoyl-ACP:malonyl-[acyl-carrier-protein] C-acyltransferase (decarboxylating), EC 2.3.1.0
   hexadecanoyl-acp + Malonyl-acyl-carrierprotein- -> CO2 + ACP + 3-Oxooctodecanoyl-ACP  (cytosol_0)
   Genes: Aliivibrio_sp._A24_bc68__testmultiplegenomes.RAST.CDS.922 or (Aliivibrio_sp._A24_bc68__testmultiplegenomes.RAST.CDS.875 or Aliivibrio_sp._A24_bc68__testmultiplegenomes.RAST.CDS.904) or Aliivibrio_sp._A24_bc68__testmultiplegenomes.RAST.CDS.1984 or Aliivibrio_sp._A24_bc68__testmultiplegenomes.RAST.CDS.1997

249. 3-Hydroxyoctodecanoyl-ACP:NADP+ oxidoreductase, EC 1.1.1.0
   NADPH + H+ + 3-Oxooctodecanoyl-ACP <-> NADP + 3-Hydroxyoctodecanoyl-ACP  (cytosol_0)
   Genes: Aliivibrio_sp._A24_bc68__testmultiplegenomes.RAST.CDS.873

250. trans-Octodec-2-enoyl-ACP hydro-lyase, EC 4.2.1.0
   3-Hydroxyoctodecanoyl-ACP <-> H2O + trans-Octodec-2-enoyl-ACP  (cytosol_0)
   Genes: Aliivibrio_sp._A24_bc68__testmultiplegenomes.RAST.CDS.658

251. rxn04132
   H2O + 5-Hydroxyisourate -> CO2 + H+ + (R)-Allantoin  (cytosol_0)
   Genes: unknown gene

252. nitric oxide, NAD(P)H2:oxygen oxidoreductase, EC 1.14.12.17
   NADH + 2 O2 + 2 NO -> NAD + H+ + 2 Nitrate  (cytosol_0)
   Genes: Aliivibrio_sp._A24_bc68__testmultiplegenomes.RAST.CDS.301

253. anteisopentadecanoyl-Diacylglycerol kinase, EC 2.7.1.107
   ATP + 1,2-Dianteisopentadecanoyl-sn-glycerol <-> ADP + 1,2-dianteisopentadecanoyl-sn-glycerol 3-phosphate  (cytosol_0)
   Genes: Aliivibrio_sp._A24_bc68__testmultiplegenomes.RAST.CDS.2451

254. anteisopentadecanoyl-phosphatidate cytidylyltransferase, EC 2.7.7.41
   CTP + 1,2-dianteisopentadecanoyl-sn-glycerol 3-phosphate -> PPi + H+ + CDP-1,2-dianteisopentadecanoylglycerol  (cytosol_0)
   Genes: Aliivibrio_sp._A24_bc68__testmultiplegenomes.RAST.CDS.652

255. 9-methyl-3-hydroxy-decanoyl-ACP hydro-lyase, EC 4.2.1.0
   9-methyl-3-hydroxy-decanoyl-ACP <-> H2O + 9-methyl-trans-dec-2-enoyl-ACP  (cytosol_0)
   Genes: Aliivibrio_sp._A24_bc68__testmultiplegenomes.RAST.CDS.1473

256. Lysophospholipase L2 (2-acylglycerophosphoethanolamine, n-C14:1), EC 3.1.1.5
   H2O + 2-Acyl-sn-glycero-3-phosphoethanolamine tetradec-7-enoyl -> H+ + Glycerophosphoethanolamine + tetradecenoate  (cytosol_0)
   Genes: (Aliivibrio_sp._A24_bc68__testmultiplegenomes.RAST.CDS.3902 or Aliivibrio_sp._A24_bc68__testmultiplegenomes.RAST.CDS.3848) or (Aliivibrio_sp._A24_bc68__testmultiplegenomes.RAST.CDS.1754 or Aliivibrio_sp._A24_bc68__testmultiplegenomes.RAST.CDS.146)

257. FACOAL140(ISO), EC 6.2.1.3
   ATP + CoA + fa1 -> PPi + AMP + fa1coa  (cytosol_0)
   Genes: Aliivibrio_sp._A24_bc68__testmultiplegenomes.RAST.CDS.354 or Aliivibrio_sp._A24_bc68__testmultiplegenomes.RAST.CDS.914 or Aliivibrio_sp._A24_bc68__testmultiplegenomes.RAST.CDS.2319 or Aliivibrio_sp._A24_bc68__testmultiplegenomes.RAST.CDS.362

258. nitric oxide, NADPH2:oxygen oxidoreductase, EC 1.14.12.17
   NADPH + 2 O2 + 2 NO -> NADP + H+ + 2 Nitrate  (cytosol_0)
   Genes: Aliivibrio_sp._A24_bc68__testmultiplegenomes.RAST.CDS.301

259. PPTT, EC 2.5.1.-, 2.5.1.33
   Isopentenyldiphosphate + pendp -> PPi + H+ + all-trans-Hexaprenyl diphosphate  (cytosol_0)
   Genes: Aliivibrio_sp._A24_bc68__testmultiplegenomes.RAST.CDS.2602

260. trans-hexaprenyltranstransferase, EC 2.5.1.-, 2.5.1.30
   Isopentenyldiphosphate + all-trans-Hexaprenyl diphosphate -> PPi + H+ + all-trans-Heptaprenyl diphosphate  (cytosol_0)
   Genes: Aliivibrio_sp._A24_bc68__testmultiplegenomes.RAST.CDS.2602

261. FACOAL170(ISO), EC 6.2.1.3
   ATP + CoA + fa11 -> PPi + AMP + fa11coa  (cytosol_0)
   Genes: Aliivibrio_sp._A24_bc68__testmultiplegenomes.RAST.CDS.914 or Aliivibrio_sp._A24_bc68__testmultiplegenomes.RAST.CDS.2319 or Aliivibrio_sp._A24_bc68__testmultiplegenomes.RAST.CDS.362 or Aliivibrio_sp._A24_bc68__testmultiplegenomes.RAST.CDS.354

262. 4-methyl-3-hydroxy-hexanoyl-ACP hydro-lyase, EC 4.2.1.0
   4-methyl-3-hydroxy-hexanoyl-ACP <-> H2O + 4-methyl-trans-hex-2-enoyl-ACP  (cytosol_0)
   Genes: Aliivibrio_sp._A24_bc68__testmultiplegenomes.RAST.CDS.658 or Aliivibrio_sp._A24_bc68__testmultiplegenomes.RAST.CDS.1473

263. FACOAL150(ISO), EC 6.2.1.3
   ATP + CoA + fa3 -> PPi + AMP + fa3coa  (cytosol_0)
   Genes: Aliivibrio_sp._A24_bc68__testmultiplegenomes.RAST.CDS.2319 or Aliivibrio_sp._A24_bc68__testmultiplegenomes.RAST.CDS.914 or Aliivibrio_sp._A24_bc68__testmultiplegenomes.RAST.CDS.362 or Aliivibrio_sp._A24_bc68__testmultiplegenomes.RAST.CDS.354

264. Lysophospholipase L2 (2-acylglycerophosphotidate, n-C14:1), EC 3.1.1.5
   H2O + 2-tetradec-7-enoyl-sn-glycerol 3-phosphate -> 2 H+ + Glycerol-3-phosphate + tetradecenoate  (cytosol_0)
   Genes: (Aliivibrio_sp._A24_bc68__testmultiplegenomes.RAST.CDS.3848 or Aliivibrio_sp._A24_bc68__testmultiplegenomes.RAST.CDS.3902) or (Aliivibrio_sp._A24_bc68__testmultiplegenomes.RAST.CDS.146 or Aliivibrio_sp._A24_bc68__testmultiplegenomes.RAST.CDS.1754)

265. murein D,D-endopeptidase (murein4px4px4p) (periplasm)
   H2O + three disacharide linked murein units (tetrapeptide crosslinked tetrapeptide (A2pm->D-ala) & tetrapeptide corsslinked tetrapeptide (A2pm->D-ala)) (middle of chain) <-> three disacharide linked murein units (tetrapeptide crosslinked tetrapeptide (A2pm->D-ala), one uncrosslinked tetrapaptide) (middle of chain)  (cytosol_0)
   Genes: Aliivibrio_sp._A24_bc68__testmultiplegenomes.RAST.CDS.2095 or Aliivibrio_sp._A24_bc68__testmultiplegenomes.RAST.CDS.2380

266. diacylglycerol kinase (n-C12:0), EC 2.7.1.107
   ATP + 1,2-Diacyl-sn-glycerol didodecanoyl -> ADP + 1,2-didodecanoyl-sn-glycerol 3-phosphate  (cytosol_0)
   Genes: Aliivibrio_sp._A24_bc68__testmultiplegenomes.RAST.CDS.2451

267. CDP-diacylglycerol synthetase (n-C12:0), EC 2.7.7.41
   CTP + 1,2-didodecanoyl-sn-glycerol 3-phosphate -> PPi + H+ + CDP-1,2-didodecanoylglycerol  (cytosol_0)
   Genes: Aliivibrio_sp._A24_bc68__testmultiplegenomes.RAST.CDS.652

268. nucleoside-triphosphatase (XTP), EC 3.6.1.-, 3.6.1.15
   H2O + XTP -> Phosphate + H+ + XDP  (cytosol_0)
   Genes: Aliivibrio_sp._A24_bc68__testmultiplegenomes.RAST.CDS.2290

269. Gp4G hydrolase
   H2O + GppppG <-> 2 GDP  (cytosol_0)
   Genes: Aliivibrio_sp._A24_bc68__testmultiplegenomes.RAST.CDS.2595

270. Undecaprenyl-diphospho-N-acetylmuramoyl-(N-acetylglucosamine)-, EC 6.3.1.2
   ATP + NH3 + Undecaprenyl-diphospho-N-acetylmuramoyl--N-acetylglucosamine-L-ala-D-glu-meso-2-6-diaminopimeloyl-D-ala-D-ala -> ADP + Phosphate + H+ + Undecaprenyl-diphospho-N-acetylmuramoyl-(N-acetylglucosamine)-L-alanyl-D-glutaminyl-meso-2,6-diaminopimeloyl-D-alanyl-D-alanine  (cytosol_0)
   Genes: Aliivibrio_sp._A24_bc68__testmultiplegenomes.RAST.CDS.2765

271. rxn04133
   H2O + 5-Hydroxyisourate -> CO2 + H+ + Allantoin  (cytosol_0)
   Genes: unknown gene

272. Maltodextrin phosphorylase (maltohexaose)
   Phosphate + Maltohexaose <-> Glucose-1-phosphate + Maltopentaose  (cytosol_0)
   Genes: Aliivibrio_sp._A24_bc68__testmultiplegenomes.RAST.CDS.3474

273. Maltodextrin phosphorylase (maltopentaose)
   Phosphate + Maltopentaose <-> Glucose-1-phosphate + Maltotetraose  (cytosol_0)
   Genes: Aliivibrio_sp._A24_bc68__testmultiplegenomes.RAST.CDS.3474

274. 3-hydroxyacyl-[acyl-carrier-protein] dehydratase (n-C14:1), EC 4.2.1.61
   (R)-3-hydroxy-cis-myristol-7-eoyl-[acyl-carrier protein] <-> H2O + trans-3-cis-7-myristoleoyl-[acyl-carrier protein]  (cytosol_0)
   Genes: Aliivibrio_sp._A24_bc68__testmultiplegenomes.RAST.CDS.658 or Aliivibrio_sp._A24_bc68__testmultiplegenomes.RAST.CDS.1473

275. Acetamide amidohydrolase, EC 3.5.1.4
   H2O + Acetamide -> NH3 + Acetate  (cytosol_0)
   Genes: Aliivibrio_sp._A24_bc68__testmultiplegenomes.RAST.CDS.2492

276. Cystathionine L-homocysteine-lyase (deaminating), EC 4.4.1.8
   H2O + Cystathionine -> NH3 + Pyruvate + Homocysteine  (cytosol_0)
   Genes: Aliivibrio_sp._A24_bc68__testmultiplegenomes.RAST.CDS.1619

277. UTP pyruvate 2 O phosphotransferase, EC 2.7.1.40
   Pyruvate + UTP -> UDP + Phosphoenolpyruvate + H+  (cytosol_0)
   Genes: Aliivibrio_sp._A24_bc68__testmultiplegenomes.RAST.CDS.360 or Aliivibrio_sp._A24_bc68__testmultiplegenomes.RAST.CDS.3126

278. CTP pyruvate 2 O phosphotransferase, EC 2.7.1.40
   Pyruvate + CTP -> Phosphoenolpyruvate + H+ + CDP  (cytosol_0)
   Genes: Aliivibrio_sp._A24_bc68__testmultiplegenomes.RAST.CDS.3126 or Aliivibrio_sp._A24_bc68__testmultiplegenomes.RAST.CDS.360

279. 4-amino-2-methyl-5-phosphomethylpyrimidine synthetase
   H2O + NAD + AIR <-> NADH + 2 Formate + 4 H+ + 4-Amino-5-phosphomethyl-2-methylpyrimidine  (cytosol_0)
   Genes: Aliivibrio_sp._A24_bc68__testmultiplegenomes.RAST.CDS.30

280. isotetradecanoyl-Diacylglycerol kinase, EC 2.7.1.107
   ATP + 1,2-Diisotetradecanoyl-sn-glycerol <-> ADP + 1,2-diisotetradecanoyl-sn-glycerol 3-phosphate  (cytosol_0)
   Genes: Aliivibrio_sp._A24_bc68__testmultiplegenomes.RAST.CDS.2451

281. isotetradecanoyl-phosphatidate cytidylyltransferase, EC 2.7.7.41
   CTP + 1,2-diisotetradecanoyl-sn-glycerol 3-phosphate -> PPi + H+ + CDP-1,2-diisotetradecanoylglycerol  (cytosol_0)
   Genes: Aliivibrio_sp._A24_bc68__testmultiplegenomes.RAST.CDS.652

282. Nucleoside triphosphate pyrophosphorylase (dttp), EC 3.6.1.-
   H2O + TTP -> PPi + 2 H+ + dTMP  (cytosol_0)
   Genes: Aliivibrio_sp._A24_bc68__testmultiplegenomes.RAST.CDS.537

283. Ferrocytochrome-c:hydrogen-peroxide oxidoreductase, EC 1.11.1.5
   2 H2O + 2 Cytochrome c3+ -> H2O2 + 2 H+ + 2 Cytochrome c2+  (cytosol_0)
   Genes: Aliivibrio_sp._A24_bc68__testmultiplegenomes.RAST.CDS.4167

284. diacylglycerol kinase (n-C14:0), EC 2.7.1.107
   ATP + 1,2-Diacyl-sn-glycerol ditetradecanoyl -> ADP + 1,2-ditetradecanoyl-sn-glycerol 3-phosphate  (cytosol_0)
   Genes: Aliivibrio_sp._A24_bc68__testmultiplegenomes.RAST.CDS.2451

285. (S)-2-Aceto-2-hydroxybutanoate pyruvate-lyase (carboxylating), EC 2.2.1.6
   2-Oxobutyrate + 2-Hydroxyethyl-ThPP <-> TPP + 2-Aceto-2-hydroxybutanoate  (cytosol_0)
   Genes: (Aliivibrio_sp._A24_bc68__testmultiplegenomes.RAST.CDS.355 or Aliivibrio_sp._A24_bc68__testmultiplegenomes.RAST.CDS.81) and (Aliivibrio_sp._A24_bc68__testmultiplegenomes.RAST.CDS.356 or Aliivibrio_sp._A24_bc68__testmultiplegenomes.RAST.CDS.80)

286. 4-(phosphonooxy)threonine:NAD oxidoreductase, EC 1.1.1.262
   NAD + 4-(Phosphonooxy)-threonine -> NADH + CO2 + 3-Amino-2-oxopropyl phosphate  (cytosol_0)
   Genes: Aliivibrio_sp._A24_bc68__testmultiplegenomes.RAST.CDS.2593

287. diacylglycerol kinase (n-C16:1), EC 2.7.1.107
   ATP + 1,2-Diacyl-sn-glycerol dihexadec-9-enoyl -> ADP + 1,2-dihexadec-9-enoyl-sn-glycerol 3-phosphate  (cytosol_0)
   Genes: Aliivibrio_sp._A24_bc68__testmultiplegenomes.RAST.CDS.2451

288. CDP-diacylglycerol synthetase (n-C16:1), EC 2.7.7.41
   CTP + 1,2-dihexadec-9-enoyl-sn-glycerol 3-phosphate -> PPi + H+ + CDP-1,2-dihexadec-9-enoylglycerol  (cytosol_0)
   Genes: Aliivibrio_sp._A24_bc68__testmultiplegenomes.RAST.CDS.652

289. rxn42230_c0, EC 2.5.1.17
   2 ATP + Reduced-Flavoproteins + 2 Cbi(II) <-> 3 H+ + 2 Triphosphate + 2 Adenosyl cobinamide + Oxidized-Flavoproteins  (cytosol_0)
   Genes: Aliivibrio_sp._A24_bc68__testmultiplegenomes.RAST.CDS.4087 or (Aliivibrio_sp._A24_bc68__testmultiplegenomes.RAST.CDS.862 or Aliivibrio_sp._A24_bc68__testmultiplegenomes.RAST.CDS.3978)

290. Triphosphate phosphohydrolase, EC 3.6.1.1, 3.6.1.25
   H2O + Triphosphate -> Phosphate + PPi + 2 H+  (cytosol_0)
   Genes: Aliivibrio_sp._A24_bc68__testmultiplegenomes.RAST.CDS.380

291. adenylate kinase (Inorganic triphosphate)
   AMP + Triphosphate <-> ADP + PPi  (cytosol_0)
   Genes: Aliivibrio_sp._A24_bc68__testmultiplegenomes.RAST.CDS.2048

292. RXN-13329
   NH3 + Glyoxalate -> H2O + Iminoglycine  (cytosol_0)
   Genes: unknown gene

293. cyclic bis(3->5')diguanylate 3-guanylylhydrolase, EC 3.1.4.52
   H2O + cdiGMP <-> H+ + 5'-Phosphoguanylyl(3'->5')guanosine  (cytosol_0)
   Genes: Aliivibrio_sp._A24_bc68__testmultiplegenomes.RAST.CDS.2769

294. enterobactin Fe(III) binding (spontaneous)
   Enterobactin + fe3 -> Fe-enterochlin  (extracellular_0)
   Genes: unknown gene

295. 2C methyl D erythritol 2 4 cyclodiphosphate dehydratase
   NADH + H+ + 2-C-methyl-D-erythritol2-4-cyclodiphosphate -> NAD + H2O + 1-Hydroxy-2-methyl-2-butenyl 4-diphosphate  (cytosol_0)
   Genes: unknown gene

296. LPS heptose kinase I (LPS core synthesis)
   ATP + heptosyl-heptosyl-kdo2-lipidA -> phospho-heptosyl-heptosyl-kdo2-lipidA + ADP + 4 H+  (cytosol_0)
   Genes: unknown gene

297. heptosyltransferase III (LPS core synthesis)
   phospho-heptosyl-heptosyl-kdo2-lipidA + ADP-L-glycero-D-manno-heptose -> heptosyl-phospho-heptosyl-heptosyl-kdo2-lipidA + ADP  (cytosol_0)
   Genes: unknown gene

298. LPS heptose kinase II (LPS core synthesis)
   ATP + heptosyl-phospho-heptosyl-heptosyl-kdo2-lipidA -> H+ + ADP + phospho-heptosyl-phospho-heptosyl-heptosyl-kdo2-lipidA  (cytosol_0)
   Genes: unknown gene

299. 3-deoxy-D-manno-octulosonic acid transferase III (LPS core biosynthesis)
   CMP-KDO + phospho-heptosyl-phospho-heptosyl-heptosyl-kdo2-lipidA -> CMP + H+ + kdo-phospho-heptosyl-phospho-heptosyl-heptosyl-kdo2-lipidA  (cytosol_0)
   Genes: unknown gene

300. rhamnosyltransferase I (LPS core biosynthesis)
   dTDP-rhamnose + kdo-phospho-heptosyl-phospho-heptosyl-heptosyl-kdo2-lipidA + 4 H+ -> dTDP + inner core oligosaccharide lipid A  (cytosol_0)
   Genes: unknown gene

301. glucosyltransferase I (LPS core synthesis)
   inner core oligosaccharide lipid A + UDP-glucose -> UDP + glucosyl-inner core oligosaccharide lipid A + 4 H+  (cytosol_0)
   Genes: unknown gene

302. galactosyltransferase I (LPS core synthesis)
   glucosyl-inner core oligosaccharide lipid A + UDP-glucose -> UDP + galactosyl-glucosyl-inner core oligosaccharide lipid A  (cytosol_0)
   Genes: unknown gene

303. glucosyltransferase II (LPS core synthesis)
   UDP-glucose + galactosyl-glucosyl-inner core oligosaccharide lipid A -> UDP + glucosyl-galactosyl-glucosyl-inner core oligosaccharide lipid A  (cytosol_0)
   Genes: unknown gene

304. glucosyltransferase III (LPS core synthesis)
   UDP-glucose + glucosyl-galactosyl-glucosyl-inner core oligosaccharide lipid A -> glucosyl-glucosyl-galactosyl-glucosyl-inner core oligosaccharide lipid A + UDP  (cytosol_0)
   Genes: unknown gene

305. heptosyltransferase IV (LPS core synthesis)
   ADP-L-glycero-D-manno-heptose + glucosyl-glucosyl-galactosyl-glucosyl-inner core oligosaccharide lipid A -> core oligosaccharide lipid A + ADP  (cytosol_0)
   Genes: unknown gene

306. biotin-carboxyl-carrier-protein:carbon-dioxide ligase (ADP-forming), EC 6.3.4.14
   ATP + H2CO3 + Holo-[carboxylase] -> ADP + Phosphate + H+ + Carboxybiotin-carboxyl-carrier protein  (cytosol_0)
   Genes: Aliivibrio_sp._A24_bc68__testmultiplegenomes.RAST.CDS.241 and Aliivibrio_sp._A24_bc68__testmultiplegenomes.RAST.CDS.201 and Aliivibrio_sp._A24_bc68__testmultiplegenomes.RAST.CDS.240

307. Acetyl-CoA:carbon-dioxide ligase (ADP-forming), EC 6.4.1.2
   Acetyl-CoA + Carboxybiotin-carboxyl-carrier protein -> Malonyl-CoA + Holo-[carboxylase]  (cytosol_0)
   Genes: Aliivibrio_sp._A24_bc68__testmultiplegenomes.RAST.CDS.928 and Aliivibrio_sp._A24_bc68__testmultiplegenomes.RAST.CDS.663

308. reduced riboflavin NAD plus oxidoreductase, EC 1.5.1.30, 1.5.1.41
   NADH + 2 H+ + Riboflavin <-> NAD + Reduced riboflavin  (cytosol_0)
   Genes: Aliivibrio_sp._A24_bc68__testmultiplegenomes.RAST.CDS.2798

309. reduced-riboflavin:NADP+ oxidoreductase, EC 1.5.1.30, 1.5.1.41
   NADP + Reduced riboflavin <-> NADPH + 2 H+ + Riboflavin  (cytosol_0)
   Genes: Aliivibrio_sp._A24_bc68__testmultiplegenomes.RAST.CDS.2798